Organism: Lonicera japonica
Source: MapMan bin assignment (PLAZA 5.0)

Genes assigned to this bin (1):
- Lj9A730G48

MapMan bin: RNA processing > RNA modification > N6-threonylcarbamoylation > tRNA adenine-N6-methyltransferase
Identifier: 16.5.2.4
Parent bin: RNA processing > RNA modification > N6-threonylcarbamoylation
